One subsystem of ecModel_batch_curated (Yeast-Species-GEMs, ec_Schizosaccharomyces_pombe_GEM), a genome-scale metabolic model of Schizosaccharomyces pombe: 145 reactions and 38 genes.

- 3-methyl-2-oxobutanoate + H+ => pmet_r_0062 in the cytoplasm. 3-methyl-2-oxobutanoate decarboxylase (arm), encoded by PDC1_SCHPO or PDC4_SCHPO.
- pmet_r_0062 + 1.3419e-06 prot_Q09737 => CO2 + isobutyraldehyde in the cytoplasm. 3-methyl-2-oxobutanoate decarboxylase (No1), encoded by PDC1_SCHPO.
- H+ + isobutyraldehyde + NADH => pmet_r_0182 in the cytoplasm. aldehyde dehydrogenase (isobutyl alcohol, NAD) (arm), encoded by FADH2_SCHPO or FADH1_SCHPO or ADH_SCHPO.
- 8.9606e-07 prot_O74540 + pmet_r_0182 => isobutanol + NAD in the cytoplasm. aldehyde dehydrogenase (isobutyl alcohol, NAD) (No1), encoded by FADH2_SCHPO.
- 8.9606e-07 prot_P78870 + pmet_r_0182 => isobutanol + NAD in the cytoplasm. aldehyde dehydrogenase (isobutyl alcohol, NAD) (No2), encoded by FADH1_SCHPO.
- 1.6876e-07 prot_P00332 + pmet_r_0182 => isobutanol + NAD in the cytoplasm. aldehyde dehydrogenase (isobutyl alcohol, NAD) (No3), encoded by ADH_SCHPO.
- pmet_r_0062 + 1.3419e-06 prot_O42873 => CO2 + isobutyraldehyde in the cytoplasm. 3-methyl-2-oxobutanoate decarboxylase (No2), encoded by PDC4_SCHPO.
- (S)-3-methyl-2-oxopentanoate + H+ => pmet_r_0064 in the cytoplasm. 3-methyl-2-oxopentanoate decarboxylase (arm), encoded by PDC1_SCHPO or PDC4_SCHPO.
- 1.3419e-06 prot_Q09737 + pmet_r_0064 => 2-methylbutanal + CO2 in the cytoplasm. 3-methyl-2-oxopentanoate decarboxylase (No1), encoded by PDC1_SCHPO.
- 2-methylbutanal + H+ + NADH => pmet_r_0166 in the cytoplasm. aldehyde dehydrogenase (2-methylbutanol, NAD) (arm), encoded by FADH2_SCHPO or FADH1_SCHPO or ADH_SCHPO.
- pmet_r_0166 + 8.9606e-07 prot_O74540 => 2-methylbutanol + NAD in the cytoplasm. aldehyde dehydrogenase (2-methylbutanol, NAD) (No1), encoded by FADH2_SCHPO.
- pmet_r_0166 + 8.9606e-07 prot_P78870 => 2-methylbutanol + NAD in the cytoplasm. aldehyde dehydrogenase (2-methylbutanol, NAD) (No2), encoded by FADH1_SCHPO.
- 1.6876e-07 prot_P00332 + pmet_r_0166 => 2-methylbutanol + NAD in the cytoplasm. aldehyde dehydrogenase (2-methylbutanol, NAD) (No3), encoded by ADH_SCHPO.
- 1.3419e-06 prot_O42873 + pmet_r_0064 => 2-methylbutanal + CO2 in the cytoplasm. 3-methyl-2-oxopentanoate decarboxylase (No2), encoded by PDC4_SCHPO.
- 4-methyl-2-oxopentanoate + H+ => pmet_r_0072 in the cytoplasm. 4-methyl-2-oxopentanoate decarboxylase (arm), encoded by PDC1_SCHPO or PDC4_SCHPO.
- 1.3419e-06 prot_Q09737 + pmet_r_0072 => 3-methylbutanal + CO2 in the cytoplasm. 4-methyl-2-oxopentanoate decarboxylase (No1), encoded by PDC1_SCHPO.
- 3-methylbutanal + H+ + NADH => pmet_r_0179 in the cytoplasm. aldehyde dehydrogenase (isoamyl alcohol, NAD) (arm), encoded by FADH2_SCHPO or FADH1_SCHPO or ADH_SCHPO.
- 2.8993e-08 prot_O74540 + pmet_r_0179 => isoamylol + NAD in the cytoplasm. aldehyde dehydrogenase (isoamyl alcohol, NAD) (No1), encoded by FADH2_SCHPO.
- 2.8993e-08 prot_P78870 + pmet_r_0179 => isoamylol + NAD in the cytoplasm. aldehyde dehydrogenase (isoamyl alcohol, NAD) (No2), encoded by FADH1_SCHPO.
- 1.6876e-07 prot_P00332 + pmet_r_0179 => isoamylol + NAD in the cytoplasm. aldehyde dehydrogenase (isoamyl alcohol, NAD) (No3), encoded by ADH_SCHPO.
- 1.3419e-06 prot_O42873 + pmet_r_0072 => 3-methylbutanal + CO2 in the cytoplasm. 4-methyl-2-oxopentanoate decarboxylase (No2), encoded by PDC4_SCHPO.
- acetate [nucleus] + ATP [nucleus] + CoA [nucleus] + 4.1708e-06 prot_P78773 [cytoplasm] => acetyl-CoA [nucleus] + AMP [nucleus] + diphosphate [nucleus]. acetyl-CoA synthetase nuclear (No1), encoded by ACSA_SCHPO.
- acetaldehyde + H+ + NADH => pmet_r_0165 in the mitochondrion. mitochondrial alcohol dehydrogenase (arm), encoded by ADH4_SCHPO or ADH_SCHPO.
- pmet_r_0165 [mitochondrion] + 9.8155e-07 prot_Q09669 [cytoplasm] => ethanol [mitochondrion] + NAD [mitochondrion]. mitochondrial alcohol dehydrogenase (No1), encoded by ADH4_SCHPO.
- 9.8155e-07 prot_P00332 [cytoplasm] + pmet_r_0165 [mitochondrion] => ethanol [mitochondrion] + NAD [mitochondrion]. mitochondrial alcohol dehydrogenase (No2), encoded by ADH_SCHPO.
- 2-methylbutanal + H+ + NADH => pmet_r_0167 in the mitochondrion. aldehyde dehydrogenase (2-methylbutanol, NAD) (arm), encoded by ADH4_SCHPO or ADH_SCHPO.
- 1.6876e-07 prot_Q09669 [cytoplasm] + pmet_r_0167 [mitochondrion] => 2-methylbutanol [mitochondrion] + NAD [mitochondrion]. aldehyde dehydrogenase (2-methylbutanol, NAD) (No1), encoded by ADH4_SCHPO.
- 1.6876e-07 prot_P00332 [cytoplasm] + pmet_r_0167 [mitochondrion] => 2-methylbutanol [mitochondrion] + NAD [mitochondrion]. aldehyde dehydrogenase (2-methylbutanol, NAD) (No2), encoded by ADH_SCHPO.
- H+ + NADH + phenylacetaldehyde => pmet_r_0169 in the cytoplasm. aldehyde dehydrogenase (2-phenylethanol, NAD) (arm), encoded by FADH2_SCHPO or FADH1_SCHPO or ADH_SCHPO.
- 8.9606e-07 prot_O74540 + pmet_r_0169 => 2-phenylethanol + NAD in the cytoplasm. aldehyde dehydrogenase (2-phenylethanol, NAD) (No1), encoded by FADH2_SCHPO.
- 8.9606e-07 prot_P78870 + pmet_r_0169 => 2-phenylethanol + NAD in the cytoplasm. aldehyde dehydrogenase (2-phenylethanol, NAD) (No2), encoded by FADH1_SCHPO.
- 1.6876e-07 prot_P00332 + pmet_r_0169 => 2-phenylethanol + NAD in the cytoplasm. aldehyde dehydrogenase (2-phenylethanol, NAD) (No3), encoded by ADH_SCHPO.
- H+ + NADH + phenylacetaldehyde => pmet_r_0170 in the mitochondrion. aldehyde dehydrogenase (2-phenylethanol, NAD) (arm), encoded by ADH4_SCHPO or ADH_SCHPO.
- 1.6876e-07 prot_Q09669 [cytoplasm] + pmet_r_0170 [mitochondrion] => 2-phenylethanol [mitochondrion] + NAD [mitochondrion]. aldehyde dehydrogenase (2-phenylethanol, NAD) (No1), encoded by ADH4_SCHPO.
- 1.6876e-07 prot_P00332 [cytoplasm] + pmet_r_0170 [mitochondrion] => 2-phenylethanol [mitochondrion] + NAD [mitochondrion]. aldehyde dehydrogenase (2-phenylethanol, NAD) (No2), encoded by ADH_SCHPO.
- 3-aminopropanal + H2O + NAD => pmet_r_0172 in the cytoplasm. aldehyde dehydrogenase (3-aminopropanal, NAD) (arm), encoded by YLX7_SCHPO or BADH_SCHPO.
- pmet_r_0172 + 2.2731e-06 prot_Q9URW9 => beta-alanine + 2 H+ + NADH in the cytoplasm. aldehyde dehydrogenase (3-aminopropanal, NAD) (No1), encoded by YLX7_SCHPO.
- pmet_r_0172 + 6.5359e-05 prot_O59808 => beta-alanine + 2 H+ + NADH in the cytoplasm. aldehyde dehydrogenase (3-aminopropanal, NAD) (No2), encoded by BADH_SCHPO.
- acetaldehyde [mitochondrion] + H2O [mitochondrion] + NAD [mitochondrion] + 7.7375e-06 prot_O14293 [cytoplasm] => acetate [mitochondrion] + 2 H+ [mitochondrion] + NADH [mitochondrion]. aldehyde dehydrogenase (acetylaldehyde, NAD) (No1), encoded by YF19_SCHPO.
- acetate [mitochondrion] + ATP [mitochondrion] + CoA [mitochondrion] + 4.1708e-06 prot_P78773 [cytoplasm] => acetyl-CoA [mitochondrion] + AMP [mitochondrion] + diphosphate [mitochondrion]. acetyl-CoA synthetase (No1), encoded by ACSA_SCHPO.
- acetaldehyde [mitochondrion] + H2O [mitochondrion] + NADP(+) [mitochondrion] + 7.7375e-06 prot_O14293 [cytoplasm] => acetate [mitochondrion] + 2 H+ [mitochondrion] + NADPH [mitochondrion]. aldehyde dehydrogenase (acetylaldehyde, NADP) (No1), encoded by YF19_SCHPO.
- H2O [mitochondrion] + indol-3-ylacetaldehyde [mitochondrion] + NAD [mitochondrion] + 2.2731e-06 prot_O14293 [cytoplasm] => 2 H+ [mitochondrion] + indole-3-acetate [mitochondrion] + NADH [mitochondrion]. aldehyde dehydrogenase (indole-3-acetaldehyde, NAD) (No1), encoded by YF19_SCHPO.
- H2O [mitochondrion] + indol-3-ylacetaldehyde [mitochondrion] + NADP(+) [mitochondrion] + 2.2731e-06 prot_O14293 [cytoplasm] => 2 H+ [mitochondrion] + indole-3-acetate [mitochondrion] + NADPH [mitochondrion]. aldehyde dehydrogenase (indole-3-acetaldehyde, NADP) (No1), encoded by YF19_SCHPO.
- 3-methylbutanal + H+ + NADH => pmet_r_0180 in the mitochondrion. aldehyde dehydrogenase (isoamyl alcohol, NAD) (arm), encoded by ADH4_SCHPO or ADH_SCHPO.
- 1.6876e-07 prot_Q09669 [cytoplasm] + pmet_r_0180 [mitochondrion] => isoamylol [mitochondrion] + NAD [mitochondrion]. aldehyde dehydrogenase (isoamyl alcohol, NAD) (No1), encoded by ADH4_SCHPO.
- 1.6876e-07 prot_P00332 [cytoplasm] + pmet_r_0180 [mitochondrion] => isoamylol [mitochondrion] + NAD [mitochondrion]. aldehyde dehydrogenase (isoamyl alcohol, NAD) (No2), encoded by ADH_SCHPO.
- H+ + isobutyraldehyde + NADH => pmet_r_0183 in the mitochondrion. aldehyde dehydrogenase (isobutyl alcohol, NAD) (arm), encoded by ADH4_SCHPO or ADH_SCHPO.
- 1.6876e-07 prot_Q09669 [cytoplasm] + pmet_r_0183 [mitochondrion] => isobutanol [mitochondrion] + NAD [mitochondrion]. aldehyde dehydrogenase (isobutyl alcohol, NAD) (No1), encoded by ADH4_SCHPO.
- 1.6876e-07 prot_P00332 [cytoplasm] + pmet_r_0183 [mitochondrion] => isobutanol [mitochondrion] + NAD [mitochondrion]. aldehyde dehydrogenase (isobutyl alcohol, NAD) (No2), encoded by ADH_SCHPO.
- H2O + NAD + phenylacetaldehyde + 5.5556e-06 prot_Q9URW9 => 2 H+ + NADH + phenylacetic acid in the cytoplasm. aldehyde dehydrogenase (phenylacetaldehyde, NAD) (No1), encoded by YLX7_SCHPO.
- H+ + indol-3-ylacetaldehyde + NADH => pmet_r_0187 in the mitochondrion. aldehyde dehydrogenase (tryptophol, NAD) (arm), encoded by ADH4_SCHPO or ADH_SCHPO.
- 1.6876e-07 prot_Q09669 [cytoplasm] + pmet_r_0187 [mitochondrion] => NAD [mitochondrion] + tryptophol [mitochondrion]. aldehyde dehydrogenase (tryptophol, NAD) (No1), encoded by ADH4_SCHPO.
- 1.6876e-07 prot_P00332 [cytoplasm] + pmet_r_0187 [mitochondrion] => NAD [mitochondrion] + tryptophol [mitochondrion]. aldehyde dehydrogenase (tryptophol, NAD) (No2), encoded by ADH_SCHPO.
- 4-aminobutanal [mitochondrion] + H2O [mitochondrion] + NAD [mitochondrion] + 2.2731e-06 prot_O14293 [cytoplasm] => gamma-aminobutyrate [mitochondrion] + 2 H+ [mitochondrion] + NADH [mitochondrion]. Aminobutyraldehyde dehydrogenase (No1), encoded by YF19_SCHPO.
- formaldehyde + glutathione + NAD => pmet_r_0443 in the cytoplasm. formaldehyde dehydrogenase (arm), encoded by FADH2_SCHPO or FADH1_SCHPO.
- 3.1458e-06 prot_O74540 + pmet_r_0443 => H+ + NADH + S-formylglutathione in the cytoplasm. formaldehyde dehydrogenase (No1), encoded by FADH2_SCHPO.
- 3.1458e-06 prot_P78870 + pmet_r_0443 => H+ + NADH + S-formylglutathione in the cytoplasm. formaldehyde dehydrogenase (No2), encoded by FADH1_SCHPO.
- L-glycine [mitochondrion] + NAD [mitochondrion] + THF [mitochondrion] + 3.0899e-07 prot_O00087 [cytoplasm] + 3.0899e-07 prot_O14110 [cytoplasm] + 3.0899e-07 prot_Q09785 [cytoplasm] + 3.0899e-07 prot_Q9HDV9 [cytoplasm] => 5,10-methylenetetrahydrofolate [mitochondrion] + ammonium [mitochondrion] + CO2 [mitochondrion] + NADH [mitochondrion]. glycine cleavage system (No1), encoded by GCSH_SCHPO and GCST_SCHPO and DLDH_SCHPO and GCSP_SCHPO.
- ATP + D-fructose + 4.4587e-06 prot_Q09756 => ADP + D-fructose 6-phosphate + H+ in the cytoplasm. hexokinase (D-fructose:ATP) (No1), encoded by HXK1_SCHPO.
- ATP + D-fructose 6-phosphate + 7.7809e-07 prot_O42938 => ADP + D-fructose 1,6-bisphosphate + H+ in the cytoplasm. phosphofructokinase (No1), encoded by PFKA_SCHPO.
- D-fructose 1,6-bisphosphate + H2O + 5.6689e-05 prot_P09202 => D-fructose 6-phosphate + phosphate in the cytoplasm. fructose-bisphosphatase (No1), encoded by F16P_SCHPO.
- D-fructose 6-phosphate + 4.2735e-07 prot_P78917 => D-glucose 6-phosphate in the cytoplasm. glucose-6-phosphate isomerase (reversible) (No1), encoded by G6PI_SCHPO.
- D-glucose 6-phosphate + 2.7778e-07 prot_P78917 => D-fructose 6-phosphate in the cytoplasm. glucose-6-phosphate isomerase (No1), encoded by G6PI_SCHPO.
- D-glucose 6-phosphate + 0.00037538 prot_O74374 => D-glucose 1-phosphate in the cytoplasm. phosphoglucomutase (No1), encoded by PGM_SCHPO.
- D-glucose 1-phosphate + 0.00037538 prot_O74374 => D-glucose 6-phosphate in the cytoplasm. phosphoglucomutase (reversible) (No1), encoded by PGM_SCHPO.
- D-fructose 1,6-bisphosphate + 4.3066e-06 prot_P36580 => dihydroxyacetone phosphate + glyceraldehyde 3-phosphate in the cytoplasm. fructose-bisphosphate aldolase (No1), encoded by ALF_SCHPO.
- dihydroxyacetone phosphate + 5.5556e-07 prot_P07669 => glyceraldehyde 3-phosphate in the cytoplasm. triose-phosphate isomerase (No1), encoded by TPIS_SCHPO.
- glyceraldehyde 3-phosphate + NAD + phosphate + 2.2731e-06 prot_P78958 => 1,3-bisphospho-D-glycerate + H+ + NADH in the cytoplasm. glyceraldehyde-3-phosphate dehydrogenase (No1), encoded by G3P1_SCHPO.
- 1,3-bisphospho-D-glycerate + 3.3875e-06 prot_P36623 => 2,3-bisphospho-D-glyceric acid + H+ in the cytoplasm. diphosphoglyceromutase (No1), encoded by PMGY_SCHPO.
- 2,3-bisphospho-D-glyceric acid + H+ + 3.3875e-06 prot_P36623 => 1,3-bisphospho-D-glycerate in the cytoplasm. diphosphoglyceromutase (reversible) (No1), encoded by PMGY_SCHPO.
- 1,3-bisphospho-D-glycerate + ADP + 2.8842e-07 prot_O60101 => 3-phosphonato-D-glycerate(3-) + ATP in the cytoplasm. phosphoglycerate kinase (No1), encoded by PGK_SCHPO.
- 3-phosphonato-D-glycerate(3-) => pmet_r_0893 in the cytoplasm. phosphoglycerate mutase (arm), encoded by YFFL_SCHPO or PMGY_SCHPO.
- pmet_r_0893 + 2.5253e-05 prot_O94461 => 2-phospho-D-glyceric acid in the cytoplasm. phosphoglycerate mutase (No1), encoded by YFFL_SCHPO.
- 2-phospho-D-glyceric acid => pmet_r_0366 in the cytoplasm. enolase (arm), encoded by ENO12_SCHPO or ENO11_SCHPO.
- pmet_r_0366 + 1.2077e-06 prot_Q8NKC2 => H2O + phosphoenolpyruvate in the cytoplasm. enolase (No1), encoded by ENO12_SCHPO.
- ADP + H+ + phosphoenolpyruvate + 1.1973e-06 prot_Q10208 => ATP + pyruvate in the cytoplasm. pyruvate kinase (No1), encoded by KPYK_SCHPO.
- H+ + pyruvate => pmet_r_0959 in the cytoplasm. pyruvate decarboxylase (arm), encoded by PDC1_SCHPO or PDC4_SCHPO.
- 1.3419e-06 prot_Q09737 + pmet_r_0959 => acetaldehyde + CO2 in the cytoplasm. pyruvate decarboxylase (No1), encoded by PDC1_SCHPO.
- 2 acetaldehyde => pmet_r_0095 in the cytoplasm. acetaldehyde condensation (arm), encoded by PDC1_SCHPO or PDC4_SCHPO.
- 1.3419e-06 prot_Q09737 + pmet_r_0095 => (R)-acetoin in the cytoplasm. acetaldehyde condensation (No1), encoded by PDC1_SCHPO.
- 1.3419e-06 prot_O42873 + pmet_r_0095 => (R)-acetoin in the cytoplasm. acetaldehyde condensation (No2), encoded by PDC4_SCHPO.
- acetaldehyde + H2O + NADP(+) + 7.7375e-06 prot_O14293 => acetate + 2 H+ + NADPH in the cytoplasm. aldehyde dehydrogenase (acetaldehyde, NADP) (No1), encoded by YF19_SCHPO.
- acetate + ATP + CoA + 4.1708e-06 prot_P78773 => acetyl-CoA + AMP + diphosphate in the cytoplasm. acetyl-CoA synthetase (No1), encoded by ACSA_SCHPO.
- acetaldehyde + H+ + pyruvate => pmet_r_0960 in the cytoplasm. pyruvate decarboxylase (acetoin-forming) (arm), encoded by PDC1_SCHPO or PDC4_SCHPO.
- 1.3419e-06 prot_Q09737 + pmet_r_0960 => (R)-acetoin + CO2 in the cytoplasm. pyruvate decarboxylase (acetoin-forming) (No1), encoded by PDC1_SCHPO.
- 1.3419e-06 prot_O42873 + pmet_r_0960 => (R)-acetoin + CO2 in the cytoplasm. pyruvate decarboxylase (acetoin-forming) (No2), encoded by PDC4_SCHPO.
- acetaldehyde + H+ + NADH + 9.8155e-07 prot_P00332 => ethanol + NAD in the cytoplasm. alcohol dehydrogenase, (acetaldehyde to ethanol) (No1), encoded by ADH_SCHPO.
- ethanol + NAD + 3.1023e-07 prot_P00332 => acetaldehyde + H+ + NADH in the cytoplasm. alcohol dehydrogenase (ethanol to acetaldehyde) (No1), encoded by ADH_SCHPO.
- acetaldehyde + H2O + NAD => pmet_r_2116 in the cytoplasm. acetaldehyde dehydrogenase (arm), encoded by YLX7_SCHPO or YF19_SCHPO.
- 7.7375e-06 prot_Q9URW9 + pmet_r_2116 => acetate + H+ + NADH in the cytoplasm. acetaldehyde dehydrogenase (No1), encoded by YLX7_SCHPO.
- 7.7375e-06 prot_O14293 + pmet_r_2116 => acetate + H+ + NADH in the cytoplasm. acetaldehyde dehydrogenase (No2), encoded by YF19_SCHPO.
- 1.3419e-06 prot_O42873 + pmet_r_0959 => acetaldehyde + CO2 in the cytoplasm. pyruvate decarboxylase (No2), encoded by PDC4_SCHPO.
- H2O + phosphoenolpyruvate => pmet_r_0366_REV in the cytoplasm. enolase (reversible) (arm), encoded by ENO12_SCHPO or ENO11_SCHPO.
- 8.1531e-06 prot_Q8NKC2 + pmet_r_0366_REV => 2-phospho-D-glyceric acid in the cytoplasm. enolase (reversible) (No1), encoded by ENO12_SCHPO.
- 2-phospho-D-glyceric acid => pmet_r_0893_REV in the cytoplasm. phosphoglycerate mutase (reversible) (arm), encoded by YFFL_SCHPO or PMGY_SCHPO.
- 2.5253e-05 prot_O94461 + pmet_r_0893_REV => 3-phosphonato-D-glycerate(3-) in the cytoplasm. phosphoglycerate mutase (reversible) (No1), encoded by YFFL_SCHPO.
- 3-phosphonato-D-glycerate(3-) + ATP + 7.8468e-07 prot_O60101 => 1,3-bisphospho-D-glycerate + ADP in the cytoplasm. phosphoglycerate kinase (reversible) (No1), encoded by PGK_SCHPO.
- 1,3-bisphospho-D-glycerate + H+ + NADH + 3.7742e-06 prot_P78958 => glyceraldehyde 3-phosphate + NAD + phosphate in the cytoplasm. glyceraldehyde-3-phosphate dehydrogenase (reversible) (No1), encoded by G3P1_SCHPO.
- dihydroxyacetone phosphate + glyceraldehyde 3-phosphate + 0.13889 prot_P36580 => D-fructose 1,6-bisphosphate in the cytoplasm. fructose-bisphosphate aldolase (reversible) (No1), encoded by ALF_SCHPO.
- glyceraldehyde 3-phosphate + 1.6633e-08 prot_P07669 => dihydroxyacetone phosphate in the cytoplasm. triose-phosphate isomerase (reversible) (No1), encoded by TPIS_SCHPO.
- D-glyceraldehyde + dihydroxyacetone phosphate + 0.13889 prot_P36580 => D-fructose 1-phosphate in the cytoplasm. D-fructose 1-phosphate D-glyceraldehyde-3-phosphate-lyase (reversible) (No1), encoded by ALF_SCHPO.
- D-fructose 1-phosphate + 4.5687e-05 prot_P36580 => D-glyceraldehyde + dihydroxyacetone phosphate in the cytoplasm. D-fructose 1-phosphate D-glyceraldehyde-3-phosphate-lyase (No1), encoded by ALF_SCHPO.
- D-erythrose 4-phosphate + dihydroxyacetone phosphate + 0.13889 prot_P36580 => sedoheptulose 1,7-bisphosphate in the cytoplasm. sedoheptulose 1,7-bisphosphate D-glyceraldehyde-3-phosphate-lyase (reversible) (No1), encoded by ALF_SCHPO.
- sedoheptulose 1,7-bisphosphate + 0.092593 prot_P36580 => D-erythrose 4-phosphate + dihydroxyacetone phosphate in the cytoplasm. sedoheptulose 1,7-bisphosphate D-glyceraldehyde-3-phosphate-lyase (No1), encoded by ALF_SCHPO.
- 3.3875e-06 prot_P36623 + pmet_r_0893_REV => 3-phosphonato-D-glycerate(3-) in the cytoplasm. phosphoglycerate mutase (reversible) (No2), encoded by PMGY_SCHPO.
- 8.1531e-06 prot_P40370 + pmet_r_0366_REV => 2-phospho-D-glyceric acid in the cytoplasm. enolase (reversible) (No2), encoded by ENO11_SCHPO.
- pmet_r_0366 + 1.2077e-06 prot_P40370 => H2O + phosphoenolpyruvate in the cytoplasm. enolase (No2), encoded by ENO11_SCHPO.
- 3.3875e-06 prot_P36623 + pmet_r_0893 => 2-phospho-D-glyceric acid in the cytoplasm. phosphoglycerate mutase (No2), encoded by PMGY_SCHPO.
- ATP + D-glucose => pmet_r_0534 in the cytoplasm. hexokinase (D-glucose:ATP) (arm), encoded by HXK2_SCHPO or HXK1_SCHPO.
- pmet_r_0534 + 0.00016633 prot_P50521 => ADP + D-glucose 6-phosphate + H+ in the cytoplasm. hexokinase (D-glucose:ATP) (No1), encoded by HXK2_SCHPO.
- 0.00016633 prot_Q09756 + pmet_r_0534 => ADP + D-glucose 6-phosphate + H+ in the cytoplasm. hexokinase (D-glucose:ATP) (No2), encoded by HXK1_SCHPO.
- ATP + D-mannose + 4.4587e-06 prot_Q09756 => ADP + D-mannose 6-phosphate + H+ in the cytoplasm. hexokinase (D-mannose:ATP) (No1), encoded by HXK1_SCHPO.
- H+ + indole-3-pyruvate => pmet_r_0567 in the cytoplasm. indole-3-pyruvate decarboxylase (arm), encoded by PDC1_SCHPO or PDC4_SCHPO.
- 1.3419e-06 prot_Q09737 + pmet_r_0567 => CO2 + indol-3-ylacetaldehyde in the cytoplasm. indole-3-pyruvate decarboxylase (No1), encoded by PDC1_SCHPO.
- H2O + indol-3-ylacetaldehyde + NADP(+) + 2.2731e-06 prot_O14293 => 2 H+ + indole-3-acetate + NADPH in the cytoplasm. aldehyde dehydrogenase (indole-3-acetaldehyde, NADP) (No1), encoded by YF19_SCHPO.
- H+ + indol-3-ylacetaldehyde + NADH => pmet_r_0186 in the cytoplasm. aldehyde dehydrogenase (tryptophol, NAD) (arm), encoded by FADH2_SCHPO or FADH1_SCHPO or ADH_SCHPO.
- 8.9606e-07 prot_O74540 + pmet_r_0186 => NAD + tryptophol in the cytoplasm. aldehyde dehydrogenase (tryptophol, NAD) (No1), encoded by FADH2_SCHPO.
- 8.9606e-07 prot_P78870 + pmet_r_0186 => NAD + tryptophol in the cytoplasm. aldehyde dehydrogenase (tryptophol, NAD) (No2), encoded by FADH1_SCHPO.
- 1.6876e-07 prot_P00332 + pmet_r_0186 => NAD + tryptophol in the cytoplasm. aldehyde dehydrogenase (tryptophol, NAD) (No3), encoded by ADH_SCHPO.
- 1.3419e-06 prot_O42873 + pmet_r_0567 => CO2 + indol-3-ylacetaldehyde in the cytoplasm. indole-3-pyruvate decarboxylase (No2), encoded by PDC4_SCHPO.
- ATP + sedoheptulose 7-phosphate + 7.7809e-07 prot_O42938 => ADP + H+ + sedoheptulose 1,7-bisphosphate in the cytoplasm. phosphofructokinase (s7p) (No1), encoded by PFKA_SCHPO.
- CoA [mitochondrion] + NAD [mitochondrion] + pyruvate [mitochondrion] + 3.9739e-06 prot_O00087 [cytoplasm] + 3.9739e-06 prot_O59816 [cytoplasm] + 3.9739e-06 prot_O94709 [cytoplasm] + 3.9739e-06 prot_Q09171 [cytoplasm] + 3.9739e-06 prot_Q10489 [cytoplasm] => acetyl-CoA [mitochondrion] + CO2 [mitochondrion] + NADH [mitochondrion]. pyruvate dehydrogenase (No1), encoded by ODPB_SCHPO and ODPA_SCHPO and DLDH_SCHPO and ODPX_SCHPO and ODP2_SCHPO.
- 5,10-methenyl-THF [mitochondrion] + H2O [mitochondrion] + 3.0899e-07 prot_O00087 [cytoplasm] + 3.0899e-07 prot_O14110 [cytoplasm] + 3.0899e-07 prot_Q09785 [cytoplasm] + 3.0899e-07 prot_Q9HDV9 [cytoplasm] => 5-formyltetrahydrofolic acid [mitochondrion] + H+ [mitochondrion]. tetrahydrofolate aminomethyltransferase (No1), encoded by GCSH_SCHPO and GCST_SCHPO and DLDH_SCHPO and GCSP_SCHPO.
- H+ [mitochondrion] + L-glycine [mitochondrion] + lipoamide [mitochondrion] + 4.2801e-07 prot_O00087 [cytoplasm] + 4.2801e-07 prot_O14110 [cytoplasm] + 4.2801e-07 prot_Q09785 [cytoplasm] + 4.2801e-07 prot_Q9HDV9 [cytoplasm] => CO2 [mitochondrion] + S(8)-aminomethyldihydrolipoamide [mitochondrion]. glycine-cleavage complex (lipoamide) (No1), encoded by GCSH_SCHPO and GCST_SCHPO and DLDH_SCHPO and GCSP_SCHPO.
- S(8)-aminomethyldihydrolipoamide [mitochondrion] + THF [mitochondrion] + 3.0899e-07 prot_O00087 [cytoplasm] + 3.0899e-07 prot_O14110 [cytoplasm] + 3.0899e-07 prot_Q09785 [cytoplasm] + 3.0899e-07 prot_Q9HDV9 [cytoplasm] => 5,10-methylenetetrahydrofolate [mitochondrion] + ammonium [mitochondrion] + dihydrolipoamide [mitochondrion]. glycine-cleavage system (lipoamide) (No1), encoded by GCSH_SCHPO and GCST_SCHPO and DLDH_SCHPO and GCSP_SCHPO.
- dihydrolipoamide + NAD => pmet_r_0505 in the mitochondrion. glycine-cleavage complex (lipoamide) (arm), encoded by (GCSH_SCHPO and GCST_SCHPO and DLDH_SCHPO and GCSP_SCHPO) or (ODO2_SCHPO and DLDH_SCHPO and ODO1_SCHPO).
- 3.0899e-07 prot_O00087 [cytoplasm] + 3.0899e-07 prot_O14110 [cytoplasm] + 3.0899e-07 prot_Q09785 [cytoplasm] + 3.0899e-07 prot_Q9HDV9 [cytoplasm] + pmet_r_0505 [mitochondrion] => H+ [mitochondrion] + lipoamide [mitochondrion] + NADH [mitochondrion]. glycine-cleavage complex (lipoamide) (No1), encoded by GCSH_SCHPO and GCST_SCHPO and DLDH_SCHPO and GCSP_SCHPO.
- 2-oxoglutarate [mitochondrion] + H+ [mitochondrion] + lipoamide [mitochondrion] + 4.2801e-07 prot_O00087 [cytoplasm] + 4.2801e-07 prot_O74378 [cytoplasm] + 4.2801e-07 prot_O94681 [cytoplasm] => CO2 [mitochondrion] + S(8)-succinyldihydrolipoamide [mitochondrion]. oxoglutarate dehydrogenase (lipoamide) (No1), encoded by ODO2_SCHPO and DLDH_SCHPO and ODO1_SCHPO.
- CoA [mitochondrion] + S(8)-succinyldihydrolipoamide [mitochondrion] + 3.0899e-07 prot_O00087 [cytoplasm] + 3.0899e-07 prot_O74378 [cytoplasm] + 3.0899e-07 prot_O94681 [cytoplasm] => dihydrolipoamide [mitochondrion] + succinyl-CoA [mitochondrion]. oxoglutarate dehydrogenase (dihydrolipoamide S-succinyltransferase) (No1), encoded by ODO2_SCHPO and DLDH_SCHPO and ODO1_SCHPO.
- 3.0899e-07 prot_O00087 [cytoplasm] + pmet_r_0505 [mitochondrion] + 3.0899e-07 prot_O74378 [cytoplasm] + 3.0899e-07 prot_O94681 [cytoplasm] => H+ [mitochondrion] + lipoamide [mitochondrion] + NADH [mitochondrion]. glycine-cleavage complex (lipoamide) (No2), encoded by ODO2_SCHPO and DLDH_SCHPO and ODO1_SCHPO.
- H+ [mitochondrion] + L-glycine [mitochondrion] + lipoylprotein [mitochondrion] + 3.0899e-07 prot_O00087 [cytoplasm] + 3.0899e-07 prot_O14110 [cytoplasm] + 3.0899e-07 prot_Q09785 [cytoplasm] + 3.0899e-07 prot_Q9HDV9 [cytoplasm] => CO2 [mitochondrion] + S(8)-aminomethyldihydrolipoylprotein [mitochondrion]. glycine-cleavage complex (lipoylprotein) (No1), encoded by GCSH_SCHPO and GCST_SCHPO and DLDH_SCHPO and GCSP_SCHPO.
- S(8)-aminomethyldihydrolipoylprotein [mitochondrion] + THF [mitochondrion] + 3.0899e-07 prot_O00087 [cytoplasm] + 3.0899e-07 prot_O14110 [cytoplasm] + 3.0899e-07 prot_Q09785 [cytoplasm] + 3.0899e-07 prot_Q9HDV9 [cytoplasm] => 5,10-methylenetetrahydrofolate [mitochondrion] + ammonium [mitochondrion] + dihydrolipoylprotein [mitochondrion]. glycine-cleavage complex (lipoylprotein) (No1), encoded by GCSH_SCHPO and GCST_SCHPO and DLDH_SCHPO and GCSP_SCHPO.
- dihydrolipoylprotein [mitochondrion] + NAD [mitochondrion] + 3.0899e-07 prot_O00087 [cytoplasm] + 3.0899e-07 prot_O14110 [cytoplasm] + 3.0899e-07 prot_Q09785 [cytoplasm] + 3.0899e-07 prot_Q9HDV9 [cytoplasm] => H+ [mitochondrion] + lipoylprotein [mitochondrion] + NADH [mitochondrion]. glycine-cleavage complex (lipoylprotein) (No1), encoded by GCSH_SCHPO and GCST_SCHPO and DLDH_SCHPO and GCSP_SCHPO.
- alpha-D-ribose 1-phosphate(2-) => pmet_r_0907 in the cytoplasm. phosphopentomutase (arm), encoded by PGM_SCHPO or PGM3_SCHPO.
- 0.00037538 prot_O74374 + pmet_r_0907 => ribose-5-phosphate in the cytoplasm. phosphopentomutase (No1), encoded by PGM_SCHPO.
- ribose-5-phosphate => pmet_r_0907_REV in the cytoplasm. phosphopentomutase (reversible) (arm), encoded by PGM_SCHPO or PGM3_SCHPO.
- 0.00037538 prot_O74374 + pmet_r_0907_REV => alpha-D-ribose 1-phosphate(2-) in the cytoplasm. phosphopentomutase (reversible) (No1), encoded by PGM_SCHPO.
- 1.6057e-06 prot_O74478 + pmet_r_0907_REV => alpha-D-ribose 1-phosphate(2-) in the cytoplasm. phosphopentomutase (reversible) (No2), encoded by PGM3_SCHPO.
- pmet_r_0907 + 1.6057e-06 prot_O74478 => ribose-5-phosphate in the cytoplasm. phosphopentomutase (No2), encoded by PGM3_SCHPO.
- UDP-D-glucose => pmet_r_1070 in the cytoplasm. UDPglucose 4-epimerase (arm), encoded by UGE1_SCHPO or GAL10_SCHPO.
- pmet_r_1070 + 9.5129e-07 prot_Q9Y7X5 => UDP-D-galactose in the cytoplasm. UDPglucose 4-epimerase (No1), encoded by UGE1_SCHPO.
- UDP-D-galactose => pmet_r_1070_REV in the cytoplasm. UDPglucose 4-epimerase (reversible) (arm), encoded by UGE1_SCHPO or GAL10_SCHPO.
- 9.5129e-07 prot_Q9Y7X5 + pmet_r_1070_REV => UDP-D-glucose in the cytoplasm. UDPglucose 4-epimerase (reversible) (No1), encoded by UGE1_SCHPO.
- 1.0684e-07 prot_Q9HDU3 + pmet_r_1070_REV => UDP-D-glucose in the cytoplasm. UDPglucose 4-epimerase (reversible) (No2), encoded by GAL10_SCHPO.
- pmet_r_1070 + 1.0684e-07 prot_Q9HDU3 => UDP-D-galactose in the cytoplasm. UDPglucose 4-epimerase (No2), encoded by GAL10_SCHPO.

Genes: PDC1_SCHPO, PDC4_SCHPO, ACSA_SCHPO, ADH_SCHPO, ADH4_SCHPO, FADH2_SCHPO, FADH1_SCHPO, YLX7_SCHPO, BADH_SCHPO, YF19_SCHPO, ALF_SCHPO, PMGY_SCHPO, ENO12_SCHPO, ENO11_SCHPO, F16P_SCHPO, G6PI_SCHPO, G3P1_SCHPO, GCSH_SCHPO, GCST_SCHPO, DLDH_SCHPO, GCSP_SCHPO, ODO2_SCHPO, ODO1_SCHPO, HXK1_SCHPO, HXK2_SCHPO, PFKA_SCHPO, PGM_SCHPO, PGK_SCHPO, YFFL_SCHPO, PGM3_SCHPO, ODPB_SCHPO, ODPA_SCHPO, ODPX_SCHPO, ODP2_SCHPO, KPYK_SCHPO, TPIS_SCHPO, UGE1_SCHPO, GAL10_SCHPO

Subsystem: Gluconeogenesis